Xylan Metabolism in Clostridium josui JCM 17888
Subsystem of EMBL GEMs Clostridium josui JCM 17888, a genome-scale metabolic model of Clostridium josui JCM 17888. It holds 6 reactions and 5 genes.
The model file names no subsystems; reactions are grouped by the subsystem or pathway that their identifiers have in BiGG, VMH, KEGG or MetaCyc, so a group may be only a fragment of its pathway.

reaction | equation | compartment | EC | gene rule | PMID
Alpha-glucuronidase, de-branching xylan | H2O + Xylan (4 backbone units, 1 glcur side chain) ⇌ D-Glucuronate + Xylotetraose | cytosol | - | WP_024832821.1 | -
Exo-xylosidase | 3 H2O + Xylotetraose ⇌ 4 D-Xylose | cytosol | - | WP_024831841.1 or WP_024832884.1 | -
Exo-xylosidase | 2 H2O + Xylotriose ⇌ 3 D-Xylose | cytosol | - | WP_024831841.1 or WP_024832884.1 | -
Exo-xylosidase | H2O + Xylobiose ⇌ 2 D-Xylose | cytosol | - | WP_024831841.1 or WP_024832884.1 | -
Xylanase (endo-acting) (extracellular) | H2O + Xylan (12 backbone units, 3 glcur side chain) → Xylan (4 backbone units, 1 glcur side chain) + Xylan (8 backbone units, 2 glcur side chain) | extracellular space | - | WP_024833189.1 or WP_024833512.1 | -
Xylanase (endo-acting) (extracellular) | H2O + Xylan (8 backbone units, 2 glcur side chain) → 2 Xylan (4 backbone units, 1 glcur side chain) | extracellular space | - | WP_024833189.1 or WP_024833512.1 | -

Genes: WP_024832821.1, WP_024833189.1, WP_024833512.1, WP_024831841.1, WP_024832884.1